One subsystem of EMBL GEMs Actinotalea ferrariae CF5 4, a genome-scale metabolic model of Actinotalea ferrariae CF5 4: 90 reactions and 79 genes.
The model file names no subsystems; reactions are grouped by the subsystem or pathway that their identifiers have in BiGG, VMH, KEGG or MetaCyc, so a group may be only a fragment of its pathway.

- H2O + 2-Hydroxyhepta-2-4-dienedioate → 2,4-Dihydroxyhept-2-enedioate in the cytosol. 2hh24dd hydratase, encoded by WP_052022766.1 or WP_052022942.1.
- 2,4-Dihydroxyhept-2-enedioate → Pyruvate + Succinic semialdehyde in the cytosol. 2,4-dihydroxyhept-2-ene-1,7-dioic acid aldolase (EC 4.1.2.52), encoded by WP_034226400.1.
- Methylisocitrate ⇌ Pyruvate + Succinate in the cytosol. Methylisocitrate lyase (EC 4.1.3.30), encoded by WP_034226613.1.
- 3-hydroxycinnamic acid + H+ + NADH + O2 → 2,3-dihydroxicinnamic acid + H2O + NAD+ in the cytosol. 3-hydroxycinnamate hydroxylase (EC 1.14.13.127), encoded by WP_034227967.1.
- 2,3-dihydroxicinnamic acid + O2 → H+ + 2-hydroxy-6-ketononatrienedioate in the cytosol. 2,3-dihydroxycinnamate 1,2-dioxygenase (EC 1.13.11.16), no gene assigned.
- H2O + 2-hydroxy-6-ketononatrienedioate → Fumarate + H+ + 2-Oxopent-4-enoate in the cytosol. 2-hydroxy-6-ketononotrienedioate hydrolase (EC 3.7.1.14), encoded by WP_034221939.1.
- H2O + 2-Oxopent-4-enoate → 4-Hydroxy-2-oxopentanoate in the cytosol. 2-oxopent-4-enoate hydratase (EC 4.2.1.80), encoded by WP_052022942.1.
- 4-Hydroxy-2-oxopentanoate → Acetaldehyde + Pyruvate in the cytosol. 4-hydroxy-2-oxopentanoate aldolase (EC 4.1.3.39), no gene assigned.
- Acetaldehyde + H2O + NAD+ → Acetate + 2 H+ + NADH in the cytosol. Aldehyde dehydrogenase (acetaldehyde, NAD) (EC 1.2.1.5), encoded by WP_034225003.1 or WP_034225385.1.
- Acetaldehyde + H2O + NADP+ → Acetate + 2 H+ + NADPH in the cytosol. Aldehyde dehydrogenase (acetaldehyde, NADP) (EC 1.2.1.5), encoded by WP_034225385.1.
- 5-Dehydro-D-gluconate + H+ + NADPH ⇌ D-Gluconate + NADP+ in the cytosol. 5-dehydro-D-gluconate reductase (EC 1.1.1.69), encoded by WP_034221259.1.
- D-Ribulose 5-phosphate ⇌ D-Arabinose 5-phosphate in the cytosol. Arabinose-5-phosphate isomerase (EC 5.3.1.13), no gene assigned.
- Adenosine + H2O → Adenine + D-Ribose in the cytosol. Adenosine hydrolase (EC 3.2.2.8), encoded by WP_052022240.1.
- ATP + D-Ribose → ADP + H+ + Alpha-D-Ribose 5-phosphate in the cytosol. Ribokinase (EC 2.7.1.15), encoded by WP_081802234.1 or WP_081802237.1 or WP_081802515.1.
- H2O + Alpha-D-Ribose 5-phosphate → Phosphate + D-Ribose in the cytosol. Ribose 5-phosphate phosphatase, encoded by WP_052022796.1.
- H2O + NAD+ + Phenylacetaldehyde ⇌ 2 H+ + NADH + Phenylacetic acid in the cytosol. Aldehyde dehydrogenase (phenylacetaldehyde, NAD) (EC 1.2.1.5), encoded by WP_034225385.1.
- ATP + CoA + Phenylacetic acid → AMP + Phenylacetyl-CoA + Diphosphate in the cytosol. Phenylacetate-CoA ligase (EC 6.2.1.30), encoded by WP_034227219.1.
- H+ + NADPH + O2 + Phenylacetyl-CoA → H2O + NADP+ + Ring 1,2-epoxyphenylacetyl-CoA in the cytosol. Ring 1,2-phenylacetyl-CoA epoxidase (NADPH), no gene assigned.
- Ring 1,2-epoxyphenylacetyl-CoA ⇌ 2-oxepin-2(3H)-ylideneacetyl-CoA in the cytosol. Ring 1,2-epoxyphenylacetyl-CoA isomerase (oxepin-CoA forming), encoded by WP_081802341.1.
- 2-oxepin-2(3H)-ylideneacetyl-CoA + 2 H2O + NADP+ → 3-oxo-5,6-dehydrosuberyl-CoA + 2 H+ + NADPH in the cytosol. Oxepin-CoA hydrolase/ 3-oxo-5,6-dehydrosuberyl-CoA semialdehyde dehydrogenase (NADP+), encoded by WP_034223548.1.
- 3-oxo-5,6-dehydrosuberyl-CoA + CoA → 2,3-dehydroadipyl-CoA + Acetyl-CoA in the cytosol. 3-oxo-5,6-dehydrosuberyl-CoA thiolase (EC 2.3.1.223), encoded by WP_034223492.1 and WP_081802341.1.
- 2,3-dehydroadipyl-CoA + H2O ⇌ (3S)-3-Hydroxyadipyl-CoA in the cytosol. 2,3-dehydroadipyl-CoA hydratase (EC 4.2.1.17), encoded by WP_081802340.1 or WP_081802600.1.
- (3S)-3-Hydroxyadipyl-CoA + NAD+ ⇌ H+ + NADH + 3-Oxoadipyl-CoA in the cytosol. 3-hydroxyadipyl-CoA dehydrogenase (NAD+) (EC 1.1.1.35), no gene assigned.
- Butanal + H2O + NAD+ → Butyrate (n-C4:0) + 2 H+ + NADH in the cytosol. Aldehyde dehydrogenase (butanal, NAD), encoded by WP_034225003.1.
- N-Acetyl-D-mannosamine + ATP → N-Acetyl-D-mannosamine 6-phosphate + ADP + H+ in the cytosol. N-acetyl-D-mannosamine kinase (EC 2.7.1.60), no gene assigned.
- N-Acetyl-D-mannosamine 6-phosphate ⇌ N-Acetyl-D-glucosamine 6-phosphate in the cytosol. N-acetylmannosamine 6-phosphate epimerase (EC 5.1.3.9), no gene assigned.
- L-Arabinose ⇌ L-Ribulose in the cytosol. L-arabinose isomerase (EC 5.3.1.4), encoded by WP_034224276.1.
- ATP + L-Ribulose → ADP + H+ + L-Ribulose 5-phosphate in the cytosol. L-ribulokinase (L-ribulose) (EC 2.7.1.16), encoded by WP_034224274.1.
- L-Ribulose 5-phosphate ⇌ D-Xylulose 5-phosphate in the cytosol. L-ribulose-phosphate 4-epimerase (EC 5.1.3.4), encoded by WP_052022485.1.
- L-Arginine + H2O → L-Citrulline + Ammonium in the cytosol. Arginine deiminase (EC 3.5.3.6), encoded by WP_034221647.1 or WP_034225455.1.
- H2O + Cyclic diguanosine monophosphate → H+ + 5-Phosphoguanylyl(3->5)guanosine in the cytosol. 3,5-cyclic-nucleotide phosphodiesterase, encoded by WP_034226576.1 or WP_052022217.1 or WP_052022245.1 or WP_052022993.1.
- Cytidine + H2O → Cytosine + D-Ribose in the cytosol. Cytidine hydrolase (EC 3.2.2.8), encoded by WP_034221661.1 or WP_052022240.1.
- ATP + Deoxyribose → 2-Deoxy-D-ribose 5-phosphate + ADP + H+ in the cytosol. Deoxyribokinase (EC 2.7.1.15), encoded by WP_081802234.1.
- 2-Deoxy-D-ribose 5-phosphate → Acetaldehyde + Glyceraldehyde 3-phosphate in the cytosol. Deoxyribose-phosphate aldolase (EC 4.1.2.4), encoded by WP_081802442.1.
- D-Tagatose 1,6-biphosphate ⇌ Dihydroxyacetone phosphate + Glyceraldehyde 3-phosphate in the cytosol. Tagatose-bisphosphate aldolase (EC 4.1.2.40), no gene assigned.
- Glycerol 3-phosphate + NADP+ ⇌ Dihydroxyacetone phosphate + H+ + NADPH in the cytosol. Glycerol-3-phosphate dehydrogenase (NADP) (EC 1.1.1.94), encoded by WP_052022255.1.
- H2O + Sucrose 6-phosphate → D-Fructose + D-Glucose 6-phosphate in the cytosol. Beta-fructofuranosidase (EC 3.2.1.26), encoded by WP_081802470.1.
- ATP + D-Fructose → ADP + D-Fructose 6-phosphate + H+ in the cytosol. Hexokinase (D-fructose:ATP) (EC 2.7.1.4), encoded by WP_081802237.1 or WP_081802476.1.
- D-Fructose 6-phosphate + H2O → D-Fructose + Phosphate in the cytosol. D-fructose 6-phosphate phosphatase, encoded by WP_052022796.1.
- D-Glucose ⇌ D-Fructose in the cytosol. Xylose isomerase (EC 5.3.1.5), encoded by WP_034228370.1.
- D-Mannose 6-phosphate ⇌ D-Fructose 6-phosphate in the cytosol. Mannose-6-phosphate isomerase (EC 5.3.1.8), encoded by WP_034222357.1 or WP_081802446.1.
- D-Glucose 1-phosphate ⇌ D-Glucose 6-phosphate in the cytosol. Phosphoglucomutase (EC 5.4.2.5), encoded by WP_034226147.1 or WP_081802615.1.
- D-Glucose 6-phosphate + UDPglucose → H+ + Alpha,alpha'-Trehalose 6-phosphate + UDP in the cytosol. Alpha,alpha-trehalose-phosphate synthase (UDP-forming) (EC 2.4.1.15), encoded by WP_052022580.1.
- H2O + Alpha,alpha'-Trehalose 6-phosphate → D-Glucose 6-phosphate + D-Glucose in the cytosol. Trehalose-6-phosphate hydrolase (EC 3.2.1.93), encoded by WP_034225190.1.
- H2O + Alpha,alpha'-Trehalose 6-phosphate → Phosphate + Trehalose in the cytosol. Trehalose-phosphatase (EC 3.1.3.12), encoded by WP_034225018.1 and WP_034229032.1.
- Trehalose ⇌ Maltose in the cytosol. Maltose trehalose isomerase (EC 5.4.99.16), encoded by WP_034224212.1 or WP_034225179.1.
- Maltose + Maltotriose → D-Glucose + Maltotetraose in the cytosol. Amylomaltase (maltotriose) (EC 2.4.1.25), encoded by WP_034223077.1 or WP_034228639.1.
- Maltose + Maltotetraose → D-Glucose + Maltopentaose in the cytosol. Amylomaltase (maltotetraose) (EC 2.4.1.25), encoded by WP_034223077.1 or WP_034228639.1.
- Maltose + Maltopentaose → D-Glucose + Maltohexaose in the cytosol. Amylomaltase (maltopentaose) (EC 2.4.1.25), encoded by WP_034223077.1 or WP_034228639.1.
- Maltose + Maltohexaose → D-Glucose + Maltoheptaose in the cytosol. Amylomaltase (maltohexaose) (EC 2.4.1.25), encoded by WP_034223077.1 or WP_034228639.1.
- H2O + Maltoheptaose → D-Glucose + Maltohexaose in the cytosol. Maltodextrin glucosidase (maltoheptaose) (EC 3.2.1.20), encoded by WP_034221272.1 or WP_034225850.1 or WP_081802625.1.
- H2O + Maltohexaose → D-Glucose + Maltopentaose in the cytosol. Maltodextrin glucosidase (maltohexaose) (EC 3.2.1.20), encoded by WP_034221272.1 or WP_034225850.1 or WP_081802625.1.
- H2O + Maltopentaose → D-Glucose + Maltotetraose in the cytosol. Maltodextrin glucosidase (maltopentaose) (EC 3.2.1.74), encoded by WP_034221272.1 or WP_034225850.1 or WP_081802625.1.
- H2O + Maltotetraose → D-Glucose + Maltotriose in the cytosol. Maltodextrin glucosidase (maltotetraose), encoded by WP_034221272.1 or WP_034225850.1 or WP_081802625.1.
- H2O + Maltotriose → D-Glucose + Maltose in the cytosol. Maltodextrin glucosidase (maltotriose) (EC 3.2.1.20), encoded by WP_034221272.1 or WP_034225850.1 or WP_081802625.1.
- ATP + D-Fructose 1-phosphate → ADP + D-Fructose 1,6-bisphosphate + H+ in the cytosol. Fructose-1-phosphate kinase (EC 2.7.1.56), encoded by WP_034222559.1.
- D-Glucosamine 6-phosphate + H2O → D-Fructose 6-phosphate + Ammonium in the cytosol. Glucosamine-6-phosphate deaminase (EC 3.5.99.6), encoded by WP_034225103.1.
- H2O + Melibiose → D-Galactose + D-Glucose in the cytosol. A-galactosidase (melibiose) (EC 3.2.1.22), encoded by WP_034221547.1 or WP_034225850.1 or WP_081802625.1.
- ATP + D-Galactose ⇌ ADP + Alpha-D-Galactose 1-phosphate + H+ in the cytosol. Galactokinase (EC 2.7.1.6), encoded by WP_052022957.1.
- Alpha-D-Galactose 1-phosphate + UDPglucose ⇌ D-Glucose 1-phosphate + UDPgalactose in the cytosol. UDPglucose--hexose-1-phosphate uridylyltransferase (EC 2.7.7.12), encoded by WP_081802585.1.
- UDPglucose ⇌ UDPgalactose in the cytosol. UDPglucose 4-epimerase (EC 5.1.3.2), encoded by WP_034221433.1 or WP_034222393.1 or WP_034223710.1 or WP_034227368.1.
- Galactitol 1-phosphate + NAD+ ⇌ H+ + NADH + D-Tagatose 6-phosphate in the cytosol. Galactitol-1-phosphate dehydrogenase (EC 1.1.1.251, 1.1.1.), encoded by WP_034227273.1.
- ATP + D-Tagatose 6-phosphate → ADP + H+ + D-Tagatose 1,6-biphosphate in the cytosol. Phosphofructokinase (EC 2.7.1.56), encoded by WP_034222559.1.
- D-Glucuronate ⇌ D-Fructuronate in the cytosol. Glucuronate isomerase (D-glucuronate) (EC 5.3.1.12), encoded by WP_052022503.1.
- D-Mannonate + NAD+ ⇌ D-Fructuronate + H+ + NADH in the cytosol. Mannonate oxidoreductase (EC 1.1.1.57), encoded by WP_052022504.1.
- D-Galacturonate ⇌ D-Tagaturonate in the cytosol. Glucuronate isomerase (D-galacturonate) (EC 5.3.1.12), encoded by WP_052022503.1.
- Myo-Inositol + NADP+ ⇌ H+ + NADPH + 2-Inosose in the cytosol. Ketoinositol reductase, encoded by WP_034221968.1.
- H2O + Lactose → D-Galactose + D-Glucose in the cytosol. B-galactosidase (EC 3.2.1.23), encoded by WP_034224035.1 or WP_081802224.1.
- H2O + L-Lactaldehyde + NAD+ → 2 H+ + L-Lactate + NADH in the cytosol. Lactaldehyde dehydrogenase (EC 1.2.1.22), encoded by WP_034225003.1 or WP_034225385.1.
- H+ + L-Lactaldehyde + NADH ⇌ (S)-Propane-1,2-diol + NAD+ in the cytosol. Lacaldehyde reductase (S-propane-1,2-diol forming) (EC 1.1.1.77), no gene assigned.
- D-Mannonate → 2-Dehydro-3-deoxy-D-gluconate + H2O in the cytosol. D-mannonate hydrolyase (EC 4.2.1.8), no gene assigned.
- 2-Dehydro-3-deoxy-D-gluconate + ATP → 2-Dehydro-3-deoxy-D-gluconate 6-phosphate + ADP + H+ in the cytosol. 2-dehydro-3-deoxygluconokinase (EC 2.7.1.45), encoded by WP_081802401.1.
- 2-Oxobutanoate + CoA → Formate + Propanoyl-CoA in the cytosol. 2-Oxobutanoate formate lyase (EC 2.3.1.54), encoded by WP_034226634.1 or (WP_034226632.1 and WP_034226634.1).
- H2O + Oxaloacetate + Propanoyl-CoA → 2-Methylcitrate + CoA + H+ in the cytosol. 2-methylcitrate synthase (EC 2.3.3.5), no gene assigned.
- 2-Methylcitrate → Cis-2-Methylaconitate + H2O in the cytosol. 2-methylcitrate dehydratase (EC 4.2.1.79), encoded by WP_034226615.1.
- Cis-2-Methylaconitate + H2O ⇌ Methylisocitrate in the cytosol. 2-methylisocitrate dehydratase (EC 4.2.1.99), encoded by WP_034221015.1.
- Phosphate + Propanoyl-CoA → CoA + Propanoyl phosphate in the cytosol. Phosphate acetyltransferase (EC 2.3.1.8), no gene assigned.
- ADP + Propanoyl phosphate ⇌ ATP + Propionate (n-C3:0) in the cytosol. Propionate kinase (EC 2.7.2.15), encoded by WP_034222547.1.
- 2-Phosphoglycolate + H2O → Glycolate + Phosphate in the cytosol. Phosphoglycolate phosphatase (EC 3.1.3.18), encoded by WP_052022252.1 or WP_081802615.1.
- D-Mannose 1-phosphate ⇌ D-Mannose 6-phosphate in the cytosol. Phosphomannomutase (EC 5.4.2.8), encoded by WP_034226362.1 or WP_081802721.1 or WP_081802749.1.
- H2O + D-Mannose 6-phosphate → D-Mannose + Phosphate in the cytosol. Mannose 6-phosphate phosphatase, encoded by WP_034226213.1 or WP_052022796.1.
- ATP + D-Mannose → ADP + H+ + D-Mannose 6-phosphate in the cytosol. Hexokinase (D-mannose:ATP) (EC 2.7.1.7), no gene assigned.
- H2O + Sucrose → D-Fructose + D-Glucose in the cytosol. Sucrose hydrolyzing enzyme (EC 3.2.1.48), encoded by WP_081802470.1.
- 2-Hydroxy-3-oxopropanoate + H+ + NADH ⇌ (R)-Glycerate + NAD+ in the cytosol. Tartronate semialdehyde reductase (EC 1.1.1.60), encoded by WP_034224339.1.
- H2O + Uridine → D-Ribose + Uracil in the cytosol. Uridine hydrolase (EC 3.2.2.3), encoded by WP_034221661.1 or WP_052022240.1.
- 3-Methyl-2-oxobutanoate + CoA + Ferredoxin (oxidized form 4:2) ⇌ CO2 + H+ + Isobutyryl-CoA + Ferredoxin (reduced form 4:2) in the cytosol. 3-methyl-2-oxobutanoate dehydrogenase (ferredoxin), no gene assigned.
- D-Xylose ⇌ D-Xylulose in the cytosol. Xylose isomerase (EC 5.3.1.5), encoded by WP_034228370.1.
- ATP + D-Xylulose → ADP + H+ + D-Xylulose 5-phosphate in the cytosol. Xylulokinase (EC 2.7.1.17), encoded by WP_052023169.1.
- Glycerol 3-phosphate + H2O → Glycerol + Phosphate in the cytosol. Glycerol-3-phosphatase (EC 3.1.3.21), encoded by WP_052022796.1.
- ATP + Glycerol → ADP + Glycerol 3-phosphate + H+ in the cytosol. Glycerol kinase (EC 2.7.1.30), encoded by WP_034224024.1.

Genes: WP_052022766.1, WP_052022942.1, WP_034227967.1, WP_034221259.1, WP_052022240.1, WP_034225385.1, WP_034225003.1, WP_034223077.1, WP_034228639.1, WP_034224276.1, WP_034221647.1, WP_034225455.1, WP_034226576.1, WP_052022217.1, WP_052022245.1, WP_052022993.1, WP_034221661.1, WP_081802401.1, WP_081802340.1, WP_081802600.1, WP_034226400.1, WP_081802234.1, WP_081802442.1, WP_052022796.1, WP_081802470.1, WP_034222559.1, WP_052022255.1, WP_034225103.1, WP_052022957.1, WP_034221547.1, WP_034225850.1, WP_081802625.1, WP_034227273.1, WP_034224024.1, WP_052022503.1, WP_081802237.1, WP_081802476.1, WP_034221939.1, WP_034221968.1, WP_034224035.1, WP_081802224.1, WP_034222357.1, WP_081802446.1, WP_052022504.1, WP_034226615.1, WP_034226613.1, WP_034221015.1, WP_034221272.1, WP_034226213.1, WP_034224212.1, WP_034225179.1, WP_034226634.1, WP_034226632.1, WP_034223548.1, WP_034223492.1, WP_081802341.1, WP_034227219.1, WP_052022252.1, WP_081802615.1, WP_034226147.1, WP_034226362.1, WP_081802721.1, WP_081802749.1, WP_034222547.1, WP_081802515.1, WP_034224274.1, WP_052022485.1, WP_034225190.1, WP_034225018.1, WP_034229032.1, WP_052022580.1, WP_034224339.1, WP_034221433.1, WP_034222393.1, WP_034223710.1, WP_034227368.1, WP_081802585.1, WP_034228370.1, WP_052023169.1

Subsystem: Alternate Carbon Metabolism